Organism: Quadrisphaera setariae. Proteins placed by automatic annotation (unreviewed entries).

Member: UDP-glucose--hexose-1-phosphate uridylyltransferase (EC 2.7.7.12). Genes: galT (FMM08_01350, A0A5C8ZJK3)
  alpha-D-galactose 1-phosphate + UDP-alpha-D-glucose = alpha-D-glucose 1-phosphate + UDP-alpha-D-galactose [RHEA:13989]
Member: UDP-glucose 4-epimerase (EC 5.1.3.2). Genes: galE (FMM08_12090, A0A5C8ZFX0)
  UDP-alpha-D-glucose = UDP-alpha-D-galactose [RHEA:22168]

Pathway: galactose metabolism (carbohydrate metabolism) in Quadrisphaera setariae.
